Glyoxylate and dicarboxylate metabolism in Candidatus Pantoea soli

Class: Carbohydrate metabolism. Proteins placed by automatic annotation (unreviewed entries).

Member: 2-dehydro-3-deoxy-phosphogluconate aldolase (EC 4.1.2.14). Genes: D8B20_09770 (A0A518XD86)
  2-dehydro-3-deoxy-6-phospho-D-gluconate = D-glyceraldehyde 3-phosphate + pyruvate [RHEA:17089]
